AGORA2 Salmonella enterica subsp enterica serovar Typhimurium str TN061786: Nucleotide salvage pathway
Organism: Salmonella enterica subsp enterica serovar Typhimurium str TN061786
4 reactions and 6 genes.

- Adenine + 5-Phospho-alpha-D-ribose 1-diphosphate → AMP + Diphosphate in the cytosol. Adenine Phosphoribosyltransferase (EC 2.4.2.7, 2.4.2.8), encoded by AX02_RS06350 or WP_044815527.1.
- Guanine + 5-Phospho-alpha-D-ribose 1-diphosphate → GMP + Diphosphate in the cytosol. Guanine Phosphoribosyltransferase (EC 2.4.2.22, 2.4.2.7, 2.4.2.8), encoded by AX02_RS04665 or AX02_RS05475.
- Hypoxanthine + 5-Phospho-alpha-D-ribose 1-diphosphate → IMP + Diphosphate in the cytosol. Hypoxanthine Phosphoribosyltransferase (Hypoxanthine) (EC 2.4.2.8), encoded by AX02_RS04665.
- 5-Phospho-alpha-D-ribose 1-diphosphate + uracil → Diphosphate + UMP in the cytosol. uracil phosphoribosyltransferase (EC 2.4.2.9), encoded by (AX02_RS17320 or WP_000706208.1) and unknown gene.

Genes: AX02_RS06350, WP_044815527.1, AX02_RS04665, AX02_RS05475, AX02_RS17320, WP_000706208.1